One subsystem of AGORA2 Alistipes provencensis DSM 102308, a genome-scale metabolic model of Alistipes provencensis DSM 102308, version 2.01: 14 reactions and 11 genes.

1. ATP phosphoribosyltransferase, EC 2.4.2.17
   ATP + 5-Phospho-alpha-D-ribose 1-diphosphate -> Diphosphate + 1-(5-Phosphoribosyl)-ATP  (cytosol)
   Genes: BN5935_RS07475
   MetaNetX MNXR68424

2. phosphoribosyl-ATP pyrophosphatase, EC 3.6.1.31
   H2O + 1-(5-Phosphoribosyl)-ATP -> H+ + Diphosphate + 1-(5-Phosphoribosyl)-AMP  (cytosol)
   Genes: BN5935_RS07440
   MetaNetX MNXR4426

3. phosphoribosyl-AMP cyclohydrolase, EC 3.5.4.19
   H2O + 1-(5-Phosphoribosyl)-AMP -> 1-(5-Phosphoribosyl)-5-[(5-phosphoribosylamino)methylideneamino]imidazole-4-carboxamide  (cytosol)
   Genes: BN5935_RS07440
   MetaNetX MNXR4424

4. 1-(5-phosphoribosyl)-5-[(5-phosphoribosylamino)methylideneamino)imidazole-4-carboxamide isomerase, EC 5.3.1.16
   1-(5-Phosphoribosyl)-5-[(5-phosphoribosylamino)methylideneamino]imidazole-4-carboxamide <-> 5-[(5-phospho-1-deoxyribulos-1-ylamino)methylideneamino]-1-(5-phosphoribosyl)imidazole-4-carboxamide  (cytosol)
   Genes: BN5935_RS07450
   MetaNetX MNXR4439

5. Imidazole-glycerol-3-phosphate synthase, EC 2.4.2.-
   L-glutamine + 5-[(5-phospho-1-deoxyribulos-1-ylamino)methylideneamino]-1-(5-phosphoribosyl)imidazole-4-carboxamide -> 5-Amino-1-(5-Phospho-D-ribosyl)imidazole-4-carboxamide + D-erythro-1-(Imidazol-4-yl)glycerol 3-phosphate + L-glutamate + H+  (cytosol)
   Genes: BN5935_RS07455
   MetaNetX MNXR31741

6. imidazoleglycerol-phosphate dehydratase, EC 4.2.1.19
   D-erythro-1-(Imidazol-4-yl)glycerol 3-phosphate -> H2O + 3-(Imidazol-4-yl)-2-oxopropyl phosphate  (cytosol)
   Genes: BN5935_RS07460
   MetaNetX MNXR3090

7. Histidinol-phosphate aminotransferase (EC 2.6.1.9)
   2-Oxoglutarate + L-Histidinol phosphate <-> L-glutamate + 3-(Imidazol-4-yl)-2-oxopropyl phosphate  (cytosol)
   Genes: BN5935_RS07465
   MetaNetX MNXR31722

8. histidinol-phosphatase, EC 3.1.3.15
   H2O + L-Histidinol phosphate -> L-Histidinol + phosphate  (cytosol)
   Genes: BN5935_RS07460
   MetaNetX MNXR2969

9. L-histidinol:NAD+ oxidoreductase
   L-Histidinol + NAD+ <-> H+ + L-Histidinal + NADH  (cytosol)
   Genes: BN5935_RS07470
   MetaNetX MNXR58251

10. L-histidinal:NAD+ oxidoreductase
   H2O + L-Histidinal + NAD+ -> 2 H+ + L-histidine + NADH  (cytosol)
   Genes: BN5935_RS07470
   MetaNetX MNXR59227

11. Histidase, EC 4.3.1.3
   L-histidine -> Ammonium + Urocanate  (cytosol)
   Genes: BN5935_RS12825
   MetaNetX MNXR83116

12. Urocanase, EC 4.2.1.49
   H2O + Urocanate -> 4-Imidazolone-5-propanoate  (cytosol)
   Genes: BN5935_RS12830
   KEGG R02914; MetaNetX MNXR105150

13. Imidazolonepropionase, EC 3.5.2.7
   4-Imidazolone-5-propanoate + H2O -> N-Formimidoyl-L-glutamate + H+  (cytosol)
   Genes: BN5935_RS12820
   Rhea 23663; KEGG R02288; MetaNetX MNXR100896

14. Imidazole Acetaldeyde Dehydrogenase, EC 1.2.1.3
   H2O + imidazole-4-acetaldehyde + NAD+ -> 2 H+ + imidazol-4-ylacetate + NADH  (cytosol)
   Genes: BN5935_RS05285
   Rhea 31062; KEGG R04065; MetaNetX MNXR95745

Subsystem: Histidine metabolism